MapMan bin: Multi-process regulation > pyrophosphate homeostasis > proton-translocating pyrophosphatase (VHP1)
Species: Oryza alta
Database: MapMan bin assignment (PLAZA 5.0)
Identifier: 27.6.3
Parent bin: Multi-process regulation > pyrophosphate homeostasis

Genes assigned to this bin (12):
GWHGAZTO037181 GWHGAZTO002454 GWHGAZTO072907 GWHGAZTO086038 GWHGAZTO021302 GWHGAZTO016868 GWHGAZTO081878 GWHGAZTO068614 GWHGAZTO088564 GWHGAZTO032839 GWHGAZTO054868 GWHGAZTO039802
